# RNA processing > RNA surveillance > exosome complex > EXO9 core complex > component RRP42

Organism: Malus domestica
Source: MapMan bin assignment (PLAZA 5.0)

Genes assigned to this bin (2):
- MD09G1125700
- MD17G1115700

Identifier: 16.4.1.1.3
Parent bin: RNA processing > RNA surveillance > exosome complex > EXO9 core complex
